MapMan bin: Protein modification > lipidation > glycophosphatidylinositol (GPI) anchor addition
Species: Spirodela polyrhiza
Database: MapMan bin assignment (PLAZA 5.0)
Identifier: 18.3.4
Parent bin: Protein modification > lipidation
Child terms with annotated genes: Protein modification > lipidation > glycophosphatidylinositol (GPI) anchor addition > GPI pre-assembly (13); Protein modification > lipidation > glycophosphatidylinositol (GPI) anchor addition > GPI transamidase complex (5)

Protein modification > lipidation > glycophosphatidylinositol (GPI) anchor addition > GPI pre-assembly (13):
Spipo10G0009500, Spipo13G0049400, Spipo1G0053700, Spipo25G0014400, Spipo27G0006400, Spipo27G0014100, Spipo29G0015200, Spipo31G0003400, Spipo3G0099800, Spipo4G0002200, Spipo4G0002500, Spipo7G0057000, Spipo8G0053200

Protein modification > lipidation > glycophosphatidylinositol (GPI) anchor addition > GPI transamidase complex (5):
Spipo11G0027700, Spipo23G0003000, Spipo29G0004600, Spipo4G0050500, Spipo9G0063900
